Ctla4
Organism: Rattus norvegicus (translated from human by orthology)
Evidence: text mining, prediction, high-throughput screens or automatic expansion of pathway diagrams; not curated as such by hand
Identifier: A0A096MJE4

Text-mined or predicted regulation:
Zap70 acts on Ctla4 [REACH; PMID 9973379]
Signalling regulators without a cited paper, each acts on Ctla4: A0A8I6AM23, Tec [Li2012]
Nr5a1 (Steroidogenic factor 1) induces transcription of Ctla4 [ExTRI; PMID 10343283, 12920232, 14596681, 8636081]
A0A0G2JSI8 induces transcription of Ctla4 [ExTRI; PMID 23436577]
A0A8I6AJP7 induces transcription of Ctla4 [ExTRI; PMID 21487040]
Esr1 induces transcription of Ctla4 [ExTRI; PMID 9731700]
Gata3 induces transcription of Ctla4 [ExTRI; PMID 22951729]
Nr3c1 induces transcription of Ctla4 [GEREDB; PMID 10526580]
Usf2 induces transcription of Ctla4 [ExTRI; PMID 9731700]
Transcription factors without a cited paper, each regulates transcription of Ctla4: Egr1, Nfia [PAZAR, DoRothEA confidence D]; Maf, Satb1, Stat5b [ReMap, DoRothEA confidence D]